A KEGG organism pathway
Organism: Candidatus Dehalogenimonas loeffleri (Prokaryotes > Bacteria > Chloroflexota > Dehalogenimonas)
The steps and any description are KEGG's general ones. This genome's genes are matched to them by orthology.
Only part of this genome's gene assignments is listed here.

[Genes]
  glyA (V8247_01800): glycine hydroxymethyltransferase [K00600; EC 2.1.2.1]

Name of this pathway: Folate transport and metabolism - Candidatus Dehalogenimonas loeffleri
KEGG pathway dlf04981
Class: Organismal Systems > Digestive system
